MapMan bin: Multi-process regulation > circadian clock system > evening element regulation > Evening Complex (EC) > component LUX
Species: Quercus lobata
Database: MapMan bin assignment (PLAZA 5.0)
Identifier: 27.1.6.3.1
Parent bin: Multi-process regulation > circadian clock system > evening element regulation > Evening Complex (EC)

Genes assigned to this bin (2):
- BOA (Homeodomain-like superfamily protein)
- LOC115953574 (Homeodomain-like superfamily protein)
